# Photosynthesis > photophosphorylation > photosystem I > PS-I complex > component PsaJ

Organism: Lotus japonicus
Source: MapMan bin assignment (PLAZA 5.0)

Genes assigned to this bin (1):
- LjContig00318g0023250

Identifier: 1.1.4.2.10
Parent bin: Photosynthesis > photophosphorylation > photosystem I > PS-I complex
